Organism: Oryza sativa Japonica Group
Source: MapMan bin assignment (MapMan store resource 541)

Genes assigned to this bin (1):
- LOC9269039 (protein PELOTA 1)

MapMan bin: RNA processing > RNA homeostasis > NGD No-Go Decay > DOM34-HBS1 aberrant mRNA detection complex > component DOM34/LML1
Identifier: 16.4.7.1.1
Parent bin: RNA processing > RNA homeostasis > NGD No-Go Decay > DOM34-HBS1 aberrant mRNA detection complex
